Membrane Metabolism in Streptacidiphilus albus JL83
Subsystem of EMBL GEMs Streptacidiphilus albus JL83, a genome-scale metabolic model of Streptacidiphilus albus JL83. It holds 12 reactions and 4 genes.
The model file names no subsystems; reactions are grouped by the subsystem or pathway that their identifiers have in BiGG, VMH, KEGG or MetaCyc, so a group may be only a fragment of its pathway.

1. FASm220
   3 H+ + (S)-Methylmalonyl-CoA + 2 Nicotinamide adenine dinucleotide phosphate - reduced + Arachidic acid => CO2 + Coenzyme A + H2O + 2 Nicotinamide adenine dinucleotide phosphate + Methyl behenic acid  (cytosol)
   Genes: WP_052069155.1

2. FASm240
   3 H+ + (S)-Methylmalonyl-CoA + 2 Nicotinamide adenine dinucleotide phosphate - reduced + Methyl behenic acid => CO2 + Coenzyme A + H2O + 2 Nicotinamide adenine dinucleotide phosphate + Dimethyl lignoceric acid  (cytosol)
   Genes: WP_052069155.1

3. FASm260
   3 H+ + (S)-Methylmalonyl-CoA + 2 Nicotinamide adenine dinucleotide phosphate - reduced + Dimethyl lignoceric acid => CO2 + Coenzyme A + H2O + 2 Nicotinamide adenine dinucleotide phosphate + Tri-methyl hexacosanoate  (cytosol)
   Genes: WP_052069155.1

4. FASm280
   3 H+ + (S)-Methylmalonyl-CoA + 2 Nicotinamide adenine dinucleotide phosphate - reduced + Tri-methyl hexacosanoate => CO2 + Coenzyme A + H2O + 2 Nicotinamide adenine dinucleotide phosphate + Tetra-methyl octacosanoate  (cytosol)
   Genes: WP_052069155.1

5. PDIMAS
   2 H+ + 2 Tetra-methyl octacosanoate + Phthiocerol A => 2 H2O + Phthiocerol dimycocerosate A (Mtb)  (cytosol)
   Genes: WP_081983383.1

6. ARACHTA
   Acyl carrier protein + Arachidyl coenzyme A <=> Coenzyme A + Eicosanoyl-ACP (n-C20:0)  (cytosol)

7. PREPTHS
   14 H+ + 2 Malonyl-CoA + 2 (S)-Methylmalonyl-CoA + 10 Nicotinamide adenine dinucleotide phosphate - reduced + Eicosanoyl-ACP (n-C20:0) => 2 CO2 + 4 Coenzyme A + 5 H2O + 10 Nicotinamide adenine dinucleotide phosphate + Phthiocerol precursor bound ACP  (cytosol)
   Genes: WP_034092359.1 and WP_052069155.1

8. PREPHACPH
   H2O + Phthiocerol precursor bound ACP => Acyl carrier protein + H+ + Phthiocerol precursor  (cytosol)
   Genes: WP_034091965.1

9. PREPTTA
   Acyl carrier protein + Phthiocerol precursor bound coenzyme A <=> Coenzyme A + Phthiocerol precursor bound ACP  (cytosol)

10. FACOALPREPH
   ATP + Coenzyme A + Phthiocerol precursor => AMP + Diphosphate + Phthiocerol precursor bound coenzyme A  (cytosol)
   Genes: WP_081983383.1

11. PHTHDLS
   H+ + Phthiocerol precursor => CO2 + Phthiodolone  (cytosol)

12. PHTHS
   S-Adenosyl-L-methionine + Nicotinamide adenine dinucleotide phosphate - reduced + Phthiodolone => S-Adenosyl-L-homocysteine + Nicotinamide adenine dinucleotide phosphate + Phthiocerol A  (cytosol)